# Nutrient uptake > nitrogen assimilation > nitrate assimilation > nitrate reductase

Organism: Elaeis guineensis
Source: MapMan bin assignment (PLAZA 5.0)

Genes assigned to this bin (1):
- p5.00_sc01096_p0001

Identifier: 25.1.3.1
Parent bin: Nutrient uptake > nitrogen assimilation > nitrate assimilation
